Type IV secretion system in Methanohalophilus mahii DSM 5219

Genome GCF_000025865.1 (Euryarchaeota); 1 of 18 orthologous groups present.

- VirB11, Type IV secretion system ATPase VirB11/Archaellum biosynthesis ATPase ArlI/FlaI (COG0630): MMAH_RS06600 (WP_013037768.1, 717 aa), MMAH_RS07730 (WP_013037992.1, 548 aa)
Not found in this genome: VirB1 (COG6031), VirB2 (COG3838), VirB3 (COG3702), VirB4 (COG3451), VirB5 (COG6032), VirB6 (COG3704), VirB7 (COG6033), VirB8 (COG3736), VirB9 (COG3504), VirB10 (COG2948), VirD2 (COG3843), VirD4 (COG3505), VirJ (COG3946), TraF (COG4959), TrbD (COG5268), TrbF (COG3701), TrbL (COG3846)
